Organism: Amycolatopsis camponoti. Proteins placed by automatic annotation (unreviewed entries).

Sub-pathway: dUMP from dCTP
Step 1 of 1: dCTP deaminase (dUMP-forming) (EC 3.5.4.30). Genes: dcd (AA23TX_08206, A0A6I8M5Q8)
  dCTP + 2 H2O = dUMP + NH4(+) + diphosphate [RHEA:19205]

Sub-pathway: dUMP from dCTP (dUTP route)
Step 2 of 2: dUTP diphosphatase (EC 3.6.1.23). Genes: dut (AA23TX_02052, A0A6I8LJ01)
  dUTP + H2O = dUMP + diphosphate + H(+) [RHEA:10248]

Pathway: dUMP biosynthesis (pyrimidine metabolism) in Amycolatopsis camponoti.
